Pantothenate and CoA biosynthesis - Gilvimarinus sp. DA14
KEGG pathway gil00770
Organism: Gilvimarinus sp. DA14 (Prokaryotes > Bacteria > other Gammaproteobacteria > Gilvimarinus)
Genes are placed on KEGG's reference pathway by orthology. The organism may not use every step.
Only part of this genome's gene assignments is listed here.
Class: Metabolism > Metabolism of cofactors and vitamins

[Coenzyme A biosynthesis, pantothenate => CoA (module M00120, complete in this genome)]
1) Pantothenate => D-4'-Phosphopantothenate. Reaction R03018.
2) D-4'-Phosphopantothenate => (R)-4'-Phosphopantothenoyl-L-cysteine. CTP + D-4'-Phosphopantothenate + L-Cysteine <=> CMP + Diphosphate + (R)-4'-Phosphopantothenoyl-L-cysteine (R04231, EC 6.3.2.5). Catalysed by phosphopantothenoylcysteine decarboxylase / phosphopantothenate---cysteine ligase: coaBC (NHM04_12165).
3) (R)-4'-Phosphopantothenoyl-L-cysteine => Pantetheine 4'-phosphate. (R)-4'-Phosphopantothenoyl-L-cysteine <=> Pantetheine 4'-phosphate + CO2 (R03269, EC 4.1.1.36). Catalysed by phosphopantothenoylcysteine decarboxylase / phosphopantothenate---cysteine ligase: coaBC.
4) Pantetheine 4'-phosphate <=> Dephospho-CoA. ATP + Pantetheine 4'-phosphate <=> Diphosphate + Dephospho-CoA (R03035, EC 2.7.7.3). Catalysed by pantetheine-phosphate adenylyltransferase: coaD (NHM04_09070).
5) Dephospho-CoA => CoA. ATP + Dephospho-CoA <=> ADP + CoA (R00130, EC 2.7.1.24). Catalysed by dephospho-CoA kinase: coaE (NHM04_14435).

[Pantothenate biosynthesis, valine/L-aspartate => pantothenate (module M00119, partly present)]
1) L-Valine <=> 3-Methyl-2-oxobutanoic acid. L-Valine + 2-Oxoglutarate <=> 3-Methyl-2-oxobutanoic acid + L-Glutamate (R01214, EC 2.6.1.42). Catalysed by branched-chain amino acid aminotransferase: NHM04_07775.
2) 3-Methyl-2-oxobutanoic acid => 2-Dehydropantoate. 5,10-Methylenetetrahydrofolate + 3-Methyl-2-oxobutanoic acid + H2O <=> Tetrahydrofolate + 2-Dehydropantoate (R01226, EC 2.1.2.11). Catalysed by 3-methyl-2-oxobutanoate hydroxymethyltransferase: panB (NHM04_15995).
3) 2-Dehydropantoate <=> (R)-Pantoate. Reaction R02472.
4) New starting compound: L-Aspartate => beta-Alanine. Reaction R00489.
5) (R)-Pantoate + beta-Alanine => Pantothenate. ATP + (R)-Pantoate + beta-Alanine <=> AMP + Diphosphate + Pantothenate (R02473, EC 6.3.2.1). Catalysed by pantoate--beta-alanine ligase: panC (NHM04_08350).

[Further reactions]
  Pantetheine 4'-phosphate <=> Dephospho-CoA. Dephospho-CoA + H2O <=> Pantetheine 4'-phosphate + AMP (R03036, EC 3.6.1.9). Catalysed by nucleoside triphosphate diphosphatase: mazG (NHM04_16820).
  Pyruvate => (S)-2-Acetolactate. (S)-2-Acetolactate + CO2 <=> 2 Pyruvate (R00226, EC 2.2.1.6). Catalysed by acetolactate synthase I/III small subunit: ilvN (NHM04_08110).
  (S)-2-Acetolactate => (R)-2,3-Dihydroxy-3-methylbutanoate. (R)-2,3-Dihydroxy-3-methylbutanoate + NADP+ <=> (S)-2-Acetolactate + NADPH + H+ (R04439, EC 1.1.1.86). Catalysed by ketol-acid reductoisomerase: ilvC (NHM04_07315).
  (R)-2,3-Dihydroxy-3-methylbutanoate => 3-Methyl-2-oxobutanoic acid. (R)-2,3-Dihydroxy-3-methylbutanoate <=> 3-Methyl-2-oxobutanoic acid + H2O (R04441, EC 4.2.1.9). Catalysed by dihydroxy-acid dehydratase: ilvD (NHM04_07810), ilvD (NHM04_11110).

[Modules complete in this genome]
  Valine/isoleucine biosynthesis, pyruvate => valine / 2-oxobutanoate => isoleucine (M00019)
  Coenzyme A biosynthesis, pantothenate => CoA (M00120)
